ABC transporters - Salipiger abyssi
KEGG pathway paby02010
Organism: Salipiger abyssi (Prokaryotes > Bacteria > Alphaproteobacteria > Salipiger)
Genes are placed on KEGG's reference pathway by orthology. The organism may not use every step.
Class: Environmental Information Processing > Membrane transport

The ATP-binding cassette (ABC) transporters form one of the largest known protein families, and are widespread in bacteria, archaea, and eukaryotes. They couple ATP hydrolysis to active transport of a wide variety of substrates such as ions, sugars, lipids, sterols, peptides, proteins, and drugs. The structure of a prokaryotic ABC transporter usually consists of three components; typically two integral membrane proteins each having six transmembrane segments, two peripheral proteins that bind and hydrolyze ATP, and a periplasmic (or lipoprotein) substrate-binding protein. Many of the genes for the three components form operons as in fact observed in many bacterial and archaeal genomes. On the other hand, in a typical eukaryotic ABC transporter, the membrane spanning protein and the ATP-binding protein are fused, forming a multi-domain protein with the membrane-spanning domain (MSD) and the nucleotide-binding domain (NBD).

[Interactions and regulation (reference wiring, genes placed by orthology)]
- Orthophosphate is linked to the complex of Ga0080574_TMP4363 [pstB] + Ga0080574_TMP4362 [pstA] + Ga0080574_TMP4361 [pstC] + Ga0080574_TMP2431 [pstS]/Ga0080574_TMP4360 [pstS] (relation type not given).
- Nitrate/Nitrite/Cyanate is linked to the complex of Ga0080574_TMP1157 [nrtC] + Ga0080574_TMP1156 [nrtB] + Ga0080574_TMP1155 [nrtA] (relation type not given).
- Orthophosphoric monoester is linked to the complex of Ga0080574_TMP1032 [phnC]/Ga0080574_TMP604 [phnC] + Ga0080574_TMP1029 [phnE]/Ga0080574_TMP1030 [phnE]/Ga0080574_TMP605 [phnE] + Ga0080574_TMP1031 [phnD]/Ga0080574_TMP603 [phnD] (relation type not given).
- Alkanesulfonate is linked to the complex of Ga0080574_TMP4977 [ssuB] + Ga0080574_TMP4978 [ssuC] + Ga0080574_TMP4976 [ssuA] (relation type not given).
- Spermidine/Putrescine is linked to the complex of Ga0080574_TMP1870 [potA] group (Ga0080574_TMP1870 [potA], Ga0080574_TMP3729 [potA], Ga0080574_TMP3988 [potA], Ga0080574_TMP4522 [potA], Ga0080574_TMP53 [potA]) + Ga0080574_TMP1869 [potB] group (Ga0080574_TMP1869 [potB], Ga0080574_TMP3726 [potB], Ga0080574_TMP3989 [potB], Ga0080574_TMP4524 [potB], Ga0080574_TMP55 [potB]) + Ga0080574_TMP1868 [potC] group (Ga0080574_TMP1868 [potC], Ga0080574_TMP3727 [potC], Ga0080574_TMP3990 [potC], Ga0080574_TMP4523 [potC], Ga0080574_TMP56 [potC]) + Ga0080574_TMP1871 [potD] group (Ga0080574_TMP1871 [potD], Ga0080574_TMP3728 [potD], Ga0080574_TMP4139 [potD], Ga0080574_TMP4525 [potD], Ga0080574_TMP57 [potD]) (relation type not given).
- Thiamine is linked to the complex of Ga0080574_TMP1580 [thiQ] + Ga0080574_TMP1581 [thiP]/Ga0080574_TMP1582 [thiP] + Ga0080574_TMP1583 [thiB] (relation type not given).
- Fe3+ is linked to the complex of Ga0080574_TMP1022 [afuC]/Ga0080574_TMP4588 [afuC] + Ga0080574_TMP1024 [afuB]/Ga0080574_TMP873 [afuB] + Ga0080574_TMP1023 [afuA]/Ga0080574_TMP2887 [afuA]/Ga0080574_TMP4225 [afuA] (relation type not given).
- Molybdate is linked to the complex of Ga0080574_TMP1688 [modC] + Ga0080574_TMP1687 [modB] + Ga0080574_TMP1686 [modA] (relation type not given).
- L-Amino acid is linked to the complex of Ga0080574_TMP1522 [aapP] + Ga0080574_TMP1521 [aapM] + Ga0080574_TMP1520 [aapQ] + Ga0080574_TMP1519 [aapJ] (relation type not given).
- Putrescine is linked to the complex of Ga0080574_TMP2015 [potI] + Ga0080574_TMP2013 [potG] + Ga0080574_TMP2012 [potF] + Ga0080574_TMP2014 [potH] (relation type not given).
- Maltose/Maltodextrin is linked to Ga0080574_TMP1097 [malK] group (Ga0080574_TMP1097 [malK], Ga0080574_TMP162 [malK], Ga0080574_TMP495 [malK], Ga0080574_TMP4483 [msmX]) (relation type not given).
- Betaine/Choline/L-Proline is linked to the complex of Ga0080574_TMP1636 [proV]/Ga0080574_TMP409 [proV]/Ga0080574_TMP428 [proV] + Ga0080574_TMP1637 [proW]/Ga0080574_TMP410 [proW]/Ga0080574_TMP429 [proW] + Ga0080574_TMP1639 [proX]/Ga0080574_TMP408 [proX]/Ga0080574_TMP427 [proX] (relation type not given).
- Galactose oligosaccharide/Cyclomaltodextrin/Maltodextrin is linked to Ga0080574_TMP1097 [malK] group (relation type not given).
- L-Valine/L-Leucine/L-Isoleucine is linked to the complex of Ga0080574_TMP1764 [livF] group (Ga0080574_TMP1764 [livF], Ga0080574_TMP1903 [livF], Ga0080574_TMP3163 [livF], Ga0080574_TMP377 [livF], Ga0080574_TMP4339 [livF], Ga0080574_TMP448 [livF], Ga0080574_TMP4639 [livF], Ga0080574_TMP5130 [livF], Ga0080574_TMP952 [livF]) + Ga0080574_TMP1769 [livG] group (Ga0080574_TMP1769 [livG], Ga0080574_TMP1902 [livG], Ga0080574_TMP3162 [livG], Ga0080574_TMP376 [livG], Ga0080574_TMP4341 [livG], Ga0080574_TMP447 [livG], Ga0080574_TMP4638 [livG], Ga0080574_TMP5131 [livG], Ga0080574_TMP951 [livG]) + Ga0080574_TMP4637 [livH] group (Ga0080574_TMP4637 [livH], Ga0080574_TMP1766 [livM], Ga0080574_TMP1907 [livM], Ga0080574_TMP3161 [livM], Ga0080574_TMP375 [livM], Ga0080574_TMP4335 [livM], Ga0080574_TMP450 [livM], Ga0080574_TMP5132 [livM]) + Ga0080574_TMP1768 [livH] group (Ga0080574_TMP1768 [livH], Ga0080574_TMP1905 [livH], Ga0080574_TMP3160 [livH], Ga0080574_TMP374 [livH], Ga0080574_TMP4336 [livH], Ga0080574_TMP449 [livH], Ga0080574_TMP4637 [livH], Ga0080574_TMP5133 [livH], Ga0080574_TMP949 [livH]) + Ga0080574_TMP1765 [livK] group (Ga0080574_TMP1765 [livK], Ga0080574_TMP1904 [livK], Ga0080574_TMP3159 [livK], Ga0080574_TMP373 [livK], Ga0080574_TMP4342 [livK], Ga0080574_TMP446 [livK], Ga0080574_TMP4636 [livK], Ga0080574_TMP5136 [livK], Ga0080574_TMP948 [livK]) (relation type not given).
- Melibiose/Raffinose/Isomaltotriose is linked to Ga0080574_TMP4483 [msmX] (relation type not given).
- Mannitol/D-Sorbitol is linked to the complex of Ga0080574_TMP1097 [malK] group + Ga0080574_TMP161 [smoG] + Ga0080574_TMP160 [smoF] + Ga0080574_TMP159 [smoE] (relation type not given).
- Urea is linked to the complex of Ga0080574_TMP1091 [urtE] + Ga0080574_TMP1090 [urtD] + Ga0080574_TMP1089 [urtC] + Ga0080574_TMP1087 [urtB] + Ga0080574_TMP1086 [urtA] (relation type not given).
- Sucrose/Maltose/alpha,alpha-Trehalose is linked to the complex of Ga0080574_TMP4447 [aglE] + Ga0080574_TMP4443 [aglK]/Ga0080574_TMP4483 [msmX] + Ga0080574_TMP4445 [aglG] + Ga0080574_TMP4446 [aglF] (relation type not given).
- Dipeptide/Heme/5-Aminolevulinate is linked to the complex of Ga0080574_TMP355 [dppF] + Ga0080574_TMP354 [dppD] + Ga0080574_TMP353 [dppC] + Ga0080574_TMP352 [dppB] + Ga0080574_TMP349 [dppA] (relation type not given).
- alpha,alpha-Trehalose/Maltose is linked to Ga0080574_TMP1097 [malK]/Ga0080574_TMP162 [malK]/Ga0080574_TMP495 [malK] (relation type not given).
- Cellobiose is linked to Ga0080574_TMP4483 [msmX] (relation type not given).
- alpha-1,5-L-Arabinobiose/alpha-1,5-L-Arabinotriose/alpha-1,5-L-Arabinotetraose is linked to Ga0080574_TMP4483 [msmX] (relation type not given).
- Chitobiose is linked to Ga0080574_TMP4483 [msmX] (relation type not given).
- Phospholipid is linked to the complex of Ga0080574_TMP4214 [mlaF] + Ga0080574_TMP4215 [mlaE] + Ga0080574_TMP2725 [mlaC] + Ga0080574_TMP959 [mlaD] (relation type not given).
- D-Glucose/D-Mannose is linked to Ga0080574_TMP4483 [msmX] (relation type not given).
- Adenosine/Inosine/Uridine is linked to the complex of Ga0080574_TMP1652 [bmpA]/Ga0080574_TMP2689 [bmpA]/Ga0080574_TMP3246 [bmpA] + Ga0080574_TMP1648 [nupC]/Ga0080574_TMP2686 [nupC]/Ga0080574_TMP3245 [nupC] + Ga0080574_TMP1651 [nupA]/Ga0080574_TMP2688 [nupA]/Ga0080574_TMP3243 [nupA] + Ga0080574_TMP1650 [nupB]/Ga0080574_TMP2687 [nupB]/Ga0080574_TMP3244 [nupB] (relation type not given).
- AI-2/D-Ribose/D-Xylose is linked to the complex of Ga0080574_TMP193 [rbsA] group (Ga0080574_TMP193 [rbsA], Ga0080574_TMP3529 [rbsA], Ga0080574_TMP808 [rbsA], Ga0080574_TMP988 [rbsA]) + Ga0080574_TMP192 [rbsC] group (Ga0080574_TMP192 [rbsC], Ga0080574_TMP317 [rbsC], Ga0080574_TMP319 [rbsC], Ga0080574_TMP3527 [rbsC], Ga0080574_TMP4966 [rbsC], Ga0080574_TMP4968 [rbsC], Ga0080574_TMP809 [rbsC], Ga0080574_TMP987 [rbsC]) + Ga0080574_TMP194 [rbsB] group (Ga0080574_TMP194 [rbsB], Ga0080574_TMP318 [rbsB], Ga0080574_TMP3528 [rbsB], Ga0080574_TMP4967 [rbsB], Ga0080574_TMP810 [rbsB], Ga0080574_TMP989 [rbsB]) (relation type not given).
- sn-Glycerol 3-phosphate is linked to the complex of Ga0080574_TMP3336 [ugpC] + Ga0080574_TMP3337 [ugpE] + Ga0080574_TMP3338 [ugpA] + Ga0080574_TMP3339 [ugpB] (relation type not given).

[Genes]
- Ga0080574_TMP1155: nitrate/nitrite transport system substrate-binding protein [K15576]
- Ga0080574_TMP1156: nitrate/nitrite transport system permease protein [K15577]
- Ga0080574_TMP1157: nitrate/nitrite transport system ATP-binding protein [K15578; EC 7.3.2.4]
- Ga0080574_TMP4976: NitT/TauT family transport system substrate-binding protein [K15553]
- Ga0080574_TMP4978: NitT/TauT family transport system permease protein [K15554]
- Ga0080574_TMP4977: NitT/TauT family transport system ATP-binding protein [K15555; EC 7.6.2.14]
- Ga0080574_TMP1686: molybdate transport system substrate-binding protein [K02020]
- Ga0080574_TMP1687: molybdate transport system permease protein [K02018]
- Ga0080574_TMP1688: molybdate transport system ATP-binding protein [K02017; EC 7.3.2.5]
- Ga0080574_TMP1023: iron(III) transport system substrate-binding protein [K02012]
- Ga0080574_TMP2887: iron(III) transport system substrate-binding protein [K02012]
- Ga0080574_TMP4225: iron(III) transport system substrate-binding protein [K02012]
- Ga0080574_TMP1024: iron(III) transport system permease protein [K02011]
- Ga0080574_TMP873: iron(III) transport system permease protein [K02011]
- Ga0080574_TMP1022: iron(III) transport system ATP-binding protein [K02010; EC 7.2.2.7]
- Ga0080574_TMP4588: iron(III) transport system ATP-binding protein [K02010; EC 7.2.2.7]
- Ga0080574_TMP1583: thiamine transport system substrate-binding protein [K02064]
- Ga0080574_TMP1581: Thiamin ABC transporter, transmembrane component [K02063]
- Ga0080574_TMP1582: Thiamin ABC transporter, transmembrane component [K02063]
- Ga0080574_TMP1580: thiamine transport system ATP-binding protein [K02062; EC 7.6.2.15]
- Ga0080574_TMP1871: spermidine/putrescine transport system substrate-binding protein [K11069]
- Ga0080574_TMP3728: spermidine/putrescine transport system substrate-binding protein [K11069]
- Ga0080574_TMP4139: spermidine/putrescine transport system substrate-binding protein [K11069]
- Ga0080574_TMP4525: spermidine/putrescine transport system substrate-binding protein [K11069]
- Ga0080574_TMP57: spermidine/putrescine transport system substrate-binding protein [K11069]
- Ga0080574_TMP1868: spermidine/putrescine transport system permease protein [K11070]
- Ga0080574_TMP3727: spermidine/putrescine transport system permease protein [K11070]
- Ga0080574_TMP3990: spermidine/putrescine transport system permease protein [K11070]
- Ga0080574_TMP4523: spermidine/putrescine transport system permease protein [K11070]
- Ga0080574_TMP56: spermidine/putrescine transport system permease protein [K11070]
- Ga0080574_TMP1869: spermidine/putrescine transport system permease protein [K11071]
- Ga0080574_TMP3726: spermidine/putrescine transport system permease protein [K11071]
- Ga0080574_TMP3989: spermidine/putrescine transport system permease protein [K11071]
- Ga0080574_TMP4524: spermidine/putrescine transport system permease protein [K11071]
- Ga0080574_TMP55: spermidine/putrescine transport system permease protein [K11071]
- Ga0080574_TMP1870: spermidine/putrescine transport system ATP-binding protein [K11072; EC 7.6.2.11]
- Ga0080574_TMP3729: spermidine/putrescine transport system ATP-binding protein [K11072; EC 7.6.2.11]
- Ga0080574_TMP3988: spermidine/putrescine transport system ATP-binding protein [K11072; EC 7.6.2.11]
- Ga0080574_TMP4522: spermidine/putrescine transport system ATP-binding protein [K11072; EC 7.6.2.11]
- Ga0080574_TMP53: choline dehydrogenase-like flavoprotein [K11072; EC 7.6.2.11]
- Ga0080574_TMP2012: putrescine transport system substrate-binding protein [K11073]
- Ga0080574_TMP2015: putrescine transport system permease protein [K11074]
- Ga0080574_TMP2014: putrescine transport system permease protein [K11075]
- Ga0080574_TMP2013: putrescine transport system ATP-binding protein [K11076; EC 7.6.2.16]
- Ga0080574_TMP1639: glycine betaine/proline transport system substrate-binding protein [K02002]
- Ga0080574_TMP408: glycine betaine/proline transport system substrate-binding protein [K02002]
- Ga0080574_TMP427: glycine betaine/proline transport system substrate-binding protein [K02002]
- Ga0080574_TMP1637: glycine betaine/proline transport system permease protein [K02001]
- Ga0080574_TMP410: glycine betaine/proline transport system permease protein [K02001]
- Ga0080574_TMP429: glycine betaine/proline transport system permease protein [K02001]
- Ga0080574_TMP1636: glycine betaine/proline transport system ATP-binding protein [K02000; EC 7.6.2.9]
- Ga0080574_TMP409: glycine betaine/proline transport system ATP-binding protein [K02000; EC 7.6.2.9]
- Ga0080574_TMP428: glycine betaine/proline transport system ATP-binding protein [K02000; EC 7.6.2.9]
- Ga0080574_TMP1097: carbohydrate ABC transporter ATP-binding protein, CUT1 family [K10111; EC 7.5.2.-]
- Ga0080574_TMP162: mannitol ABC transporter ATP-binding protein;sorbitol ABC transporter ATP-binding protein [K10111; EC 7.5.2.-]
- Ga0080574_TMP495: carbohydrate ABC transporter ATP-binding protein, CUT1 family [K10111; EC 7.5.2.-]
- Ga0080574_TMP4483: carbohydrate ABC transporter ATP-binding protein, CUT1 family [K10112; EC 7.5.2.-]
- Ga0080574_TMP159: mannitol-binding protein;sorbitol-binding protein [K10227]
- Ga0080574_TMP160: sorbitol ABC transporter membrane protein;mannitol ABC transporter membrane protein [K10228]
- Ga0080574_TMP161: sorbitol ABC transporter membrane protein;mannitol ABC transporter membrane protein [K10229]
- Ga0080574_TMP4447: maltose-binding protein [K10232]
- Ga0080574_TMP4446: maltose ABC transporter membrane protein [K10233]
- Ga0080574_TMP4445: maltose ABC transporter membrane protein [K10234]
- Ga0080574_TMP4443: maltose ABC transporter ATP-binding protein [K10235]
- Ga0080574_TMP2725: phospholipid transport system substrate-binding protein [K07323]
- Ga0080574_TMP959: phospholipid/cholesterol/gamma-HCH transport system substrate-binding protein [K02067]
- Ga0080574_TMP4215: phospholipid/cholesterol/gamma-HCH transport system permease protein [K02066]
- Ga0080574_TMP4214: phospholipid/cholesterol/gamma-HCH transport system ATP-binding protein [K02065]
- Ga0080574_TMP1652: nucleoside-binding protein [K07335]
- Ga0080574_TMP2689: putative ABC-type transport system, periplasmic component/surface lipoprotein [K07335]
- Ga0080574_TMP3246: nucleoside-binding protein [K07335]
- Ga0080574_TMP1650: nucleoside ABC transporter membrane protein [K23535]
- Ga0080574_TMP2687: nucleoside ABC transporter membrane protein [K23535]
- Ga0080574_TMP3244: nucleoside ABC transporter membrane protein [K23535]
- Ga0080574_TMP1648: nucleoside ABC transporter membrane protein [K23536]
- Ga0080574_TMP2686: nucleoside ABC transporter membrane protein [K23536]
- Ga0080574_TMP3245: nucleoside ABC transporter membrane protein [K23536]
- Ga0080574_TMP1651: nucleoside ABC transporter ATP-binding protein [K23537]
- Ga0080574_TMP2688: nucleoside ABC transporter ATP-binding protein [K23537]
- Ga0080574_TMP3243: nucleoside ABC transporter ATP-binding protein [K23537]
- Ga0080574_TMP194: monosaccharide ABC transporter substrate-binding protein, CUT2 family [K10439]
- Ga0080574_TMP318: monosaccharide ABC transporter substrate-binding protein, CUT2 family [K10439]
- Ga0080574_TMP3528: ribose transport system substrate-binding protein [K10439]
- Ga0080574_TMP4967: monosaccharide ABC transporter substrate-binding protein, CUT2 family [K10439]
- Ga0080574_TMP810: monosaccharide ABC transporter substrate-binding protein [K10439]
- Ga0080574_TMP989: monosaccharide ABC transporter substrate-binding protein, CUT2 family [K10439]
- Ga0080574_TMP192: monosaccharide ABC transporter membrane protein, CUT2 family [K10440]
- Ga0080574_TMP317: monosaccharide ABC transporter membrane protein, CUT2 family [K10440]
- Ga0080574_TMP319: ribose transport system permease protein [K10440]
- Ga0080574_TMP3527: ribose transport system permease protein [K10440]
- Ga0080574_TMP4966: ribose transport system permease protein [K10440]
- Ga0080574_TMP4968: monosaccharide ABC transporter membrane protein, CUT2 family [K10440]
- Ga0080574_TMP809: ribose transport system permease protein [K10440]
- Ga0080574_TMP987: monosaccharide ABC transporter membrane protein, CUT2 family [K10440]
- Ga0080574_TMP193: monosaccharide ABC transporter ATP-binding protein, CUT2 family [K10441; EC 7.5.2.7]
- Ga0080574_TMP3529: ribose transport system ATP-binding protein [K10441; EC 7.5.2.7]
- Ga0080574_TMP808: monosaccharide ABC transporter ATP-binding protein [K10441; EC 7.5.2.7]
- Ga0080574_TMP988: monosaccharide ABC transporter ATP-binding protein, CUT2 family [K10441; EC 7.5.2.7]
- Ga0080574_TMP3339: carbohydrate ABC transporter substrate-binding protein, CUT1 family [K05813]
- Ga0080574_TMP3338: carbohydrate ABC transporter membrane protein 1, CUT1 family [K05814]
- Ga0080574_TMP3337: carbohydrate ABC transporter membrane protein 2, CUT1 family [K05815]
- Ga0080574_TMP3336: carbohydrate ABC transporter ATP-binding protein, CUT1 family [K05816; EC 7.6.2.10]
- Ga0080574_TMP2431: phosphate ABC transporter substrate-binding protein, PhoT family [K02040]
- Ga0080574_TMP4360: phosphate ABC transporter substrate-binding protein, PhoT family [K02040]
- Ga0080574_TMP4361: phosphate ABC transporter membrane protein 1, PhoT family [K02037]
- Ga0080574_TMP4362: phosphate ABC transporter membrane protein 2, PhoT family [K02038]
- Ga0080574_TMP4363: phosphate ABC transporter ATP-binding protein, PhoT family [K02036; EC 7.3.2.1]
- Ga0080574_TMP1031: phosphonate transport system substrate-binding protein [K02044]
- Ga0080574_TMP603: phosphonate transport system substrate-binding protein [K02044]
- Ga0080574_TMP1029: phosphonate transport system permease protein [K02042]
- Ga0080574_TMP1030: phosphonate transport system permease protein [K02042]
- Ga0080574_TMP605: phosphonate transport system permease protein [K02042]
- Ga0080574_TMP1032: phosphonate transport system ATP-binding protein [K02041; EC 7.3.2.2]
- Ga0080574_TMP604: phosphonate transport system ATP-binding protein [K02041; EC 7.3.2.2]
- Ga0080574_TMP1519: L-asparagine-binding protein [K09969]
- Ga0080574_TMP1520: L-aspartate ABC transporter membrane protein [K09970]
- Ga0080574_TMP1521: L-aspartate ABC transporter membrane protein [K09971]
- Ga0080574_TMP1522: L-asparagine ABC transporter ATP-binding protein [K09972; EC 7.4.2.1]
- Ga0080574_TMP1765: amino acid/amide ABC transporter substrate-binding protein, HAAT family [K01999]
- Ga0080574_TMP1904: amino acid/amide ABC transporter substrate-binding protein, HAAT family [K01999]
- Ga0080574_TMP3159: amino acid/amide ABC transporter substrate-binding protein, HAAT family [K01999]
- Ga0080574_TMP373: amino acid/amide ABC transporter substrate-binding protein, HAAT family [K01999]
- Ga0080574_TMP4342: amino acid/amide ABC transporter substrate-binding protein, HAAT family [K01999]
- Ga0080574_TMP446: amino acid/amide ABC transporter substrate-binding protein, HAAT family [K01999]
- Ga0080574_TMP4636: amino acid/amide ABC transporter substrate-binding protein [K01999]
- Ga0080574_TMP5136: amino acid/amide ABC transporter substrate-binding protein, HAAT family [K01999]
- Ga0080574_TMP948: amino acid/amide ABC transporter substrate-binding protein, HAAT family [K01999]
- Ga0080574_TMP1768: amino acid/amide ABC transporter membrane protein 1, HAAT family [K01997]
- Ga0080574_TMP1905: Branched-chain amino acid transport system / permease component [K01997]
- Ga0080574_TMP3160: amino acid/amide ABC transporter membrane protein 1, HAAT family [K01997]
- Ga0080574_TMP374: amino acid/amide ABC transporter membrane protein 1, HAAT family [K01997]
- Ga0080574_TMP4336: amino acid/amide ABC transporter membrane protein 1, HAAT family [K01997]
- Ga0080574_TMP449: amino acid/amide ABC transporter membrane protein 1, HAAT family [K01997]
- Ga0080574_TMP4637: amino acid/amide ABC transporter membrane protein [K01997, K01998]
- Ga0080574_TMP5133: branched-chain amino acid transport system permease protein [K01997]
- Ga0080574_TMP949: amino acid/amide ABC transporter membrane protein 1, HAAT family [K01997]
- Ga0080574_TMP1766: amino acid/amide ABC transporter membrane protein 2, HAAT family [K01998]
- Ga0080574_TMP1907: amino acid/amide ABC transporter membrane protein 2, HAAT family [K01998]
- Ga0080574_TMP3161: amino acid/amide ABC transporter membrane protein 2, HAAT family [K01998]
- Ga0080574_TMP375: amino acid/amide ABC transporter membrane protein 2, HAAT family [K01998]
- Ga0080574_TMP4335: amino acid/amide ABC transporter membrane protein 2, HAAT family [K01998]
- Ga0080574_TMP450: amino acid/amide ABC transporter membrane protein 2, HAAT family [K01998]
- Ga0080574_TMP5132: branched-chain amino acid transport system permease protein [K01998]
- Ga0080574_TMP1769: amino acid/amide ABC transporter ATP-binding protein 1, HAAT family [K01995]
- Ga0080574_TMP1902: amino acid/amide ABC transporter ATP-binding protein 1, HAAT family [K01995]
- Ga0080574_TMP3162: amino acid/amide ABC transporter ATP-binding protein 1, HAAT family [K01995]
- Ga0080574_TMP376: amino acid/amide ABC transporter ATP-binding protein 1, HAAT family [K01995]
- Ga0080574_TMP4341: amino acid/amide ABC transporter ATP-binding protein 1, HAAT family [K01995]
- Ga0080574_TMP447: amino acid/amide ABC transporter ATP-binding protein 1, HAAT family [K01995]
- Ga0080574_TMP4638: amino acid/amide ABC transporter ATP-binding protein [K01995]
- Ga0080574_TMP5131: amino acid/amide ABC transporter ATP-binding protein 1, HAAT family [K01995]
- Ga0080574_TMP951: amino acid/amide ABC transporter ATP-binding protein 1, HAAT family [K01995]
- Ga0080574_TMP1764: amino acid/amide ABC transporter ATP-binding protein 2, HAAT family [K01996]
- Ga0080574_TMP1903: amino acid/amide ABC transporter ATP-binding protein 2, HAAT family [K01996]
- Ga0080574_TMP3163: amino acid/amide ABC transporter ATP-binding protein 2, HAAT family [K01996]
- Ga0080574_TMP377: amino acid/amide ABC transporter ATP-binding protein 2, HAAT family [K01996]
- Ga0080574_TMP4339: amino acid/amide ABC transporter ATP-binding protein 2, HAAT family [K01996]
- Ga0080574_TMP448: amino acid/amide ABC transporter ATP-binding protein 2, HAAT family [K01996]
- Ga0080574_TMP4639: amino acid/amide ABC transporter ATP-binding protein [K01996]
- Ga0080574_TMP5130: branched-chain amino acid transport system ATP-binding protein [K01996]
- Ga0080574_TMP952: amino acid/amide ABC transporter ATP-binding protein 2, HAAT family [K01996]
- Ga0080574_TMP1086: amino acid/amide ABC transporter substrate-binding protein, HAAT family [K11959]
- Ga0080574_TMP1087: amino acid/amide ABC transporter membrane protein 1, HAAT family [K11960]
- Ga0080574_TMP1089: amino acid/amide ABC transporter membrane protein 2, HAAT family [K11961]
- Ga0080574_TMP1090: urea transport system ATP-binding protein [K11962]
- Ga0080574_TMP1091: amino acid/amide ABC transporter ATP-binding protein 2, HAAT family [K11963]
- Ga0080574_TMP349: dipeptide transport system substrate-binding protein [K12368]
- Ga0080574_TMP352: dipeptide transport system permease protein [K12369]
- Ga0080574_TMP353: dipeptide transport system permease protein [K12370]
- Ga0080574_TMP354: dipeptide transport system ATP-binding protein [K12371]
- Ga0080574_TMP355: dipeptide transport system ATP-binding protein [K12372]
- Ga0080574_TMP3209: microcin [K13893]

[Compounds on the reference map, across all species]
Orthophosphate; L-Glutamate; D-Glucose; Heme; Manganese; Glycine; Zinc cation; L-Alanine; L-Lysine; L-Aspartate; Glutathione; Sulfate; L-Arginine; L-Glutamine; L-Serine; Copper; L-Ornithine; L-Phenylalanine; Urea; Nitrite; Sucrose; sn-Glycerol 3-phosphate; D-Fructose; Oligopeptide; Dipeptide; Choline; Glycerol; Biotin; D-Ribose; L-Leucine; Putrescine; L-Histidine; myo-Inositol; N-Acetyl-D-glucosamine; L-Proline; L-Amino acid; D-Mannose; Cobalt ion; D-Xylose; L-Valine; Cellobiose; L-Threonine; Maltose; Adenosine; Lactose; Nitrate; Taurine; Riboflavin; L-Arabinose; HCO3-; Nickel; Inosine; Uridine; Spermidine; Thiosulfate; Deoxyguanosine; D-Galacturonate; Lipopolysaccharide; Thiamine; Xylitol; Guanosine; Mannitol; L-Isoleucine; 5-Aminolevulinate; Pectate; Cytidine; Carnitine; L-Cystine; Raffinose; Erythritol; Deoxyuridine; Deoxyadenosine; Betaine; D-Sorbitol; D-Methionine; Phospholipid; Deoxycytidine; Choline sulfate; Cyclomaltodextrin; alpha,alpha-Trehalose; Orthophosphoric monoester; Hydroxyproline; Inositol 1-phosphate; 4-Trimethylammoniobutanoate; 4-Amino-5-hydroxymethyl-2-methylpyrimidine; Sodium cation; Cyanate; D-Allose; Phthalate; Xylobiose; Bacitracin; Chitobiose; Nopaline; D-Rhamnose; Xanthosine; Lipoprotein; Maltotriose; Maltodextrin; Oleandomycin; Isomaltotriose; Digalacturonate; 2-Aminoethylphosphonate; Galactose oligosaccharide; Methyl beta-D-galactoside; (E)-4-(Trimethylammonio)but-2-enoate; Octopine; Ciprofloxacin; Melibiose; Deoxyinosine; Vitamin B12; Fe(III)hydroxamate; Fe(III)dicitrate; Fe-enterobactin; Molybdate; Norfloxacin; Capsular polysaccharide; Lipo-oligosaccharide; Teichoic acid; Hemine; Sparfloxacin; Moxifloxacin; Polymyxin B; Colistin sulfate; Fe2+; Fe3+; Alkanesulfonate; Coelichelin; AI-2; Mannopine; Nickel(2+); N-Formyl-4-amino-5-aminomethyl-2-methylpyrimidine; alpha-1,5-L-Arabinobiose; alpha-1,5-L-Arabinotriose; alpha-1,5-L-Arabinotetraose; Aldotetraouronic acid; Tungstate; D-Galactofuranose; S-Methyl-L-cysteine; Maltotetraose
